One subsystem of EMBL GEMs Xanthomonas citri pv vignicola CFBP7111, a genome-scale metabolic model of Xanthomonas citri pv vignicola CFBP7111: 4 reactions and 5 genes.
The model file names no subsystems; reactions are grouped by the subsystem or pathway that their identifiers have in BiGG, VMH, KEGG or MetaCyc, so a group may be only a fragment of its pathway.

1. Beta-glucosidase, EC 3.2.1.74
   H2O + Cellobiose -> 2 D-Glucose  (cytosol)
   Genes: WP_089111348.1 or WP_089113582.1

2. Beta-glucoside kinase
   ATP + H2O + Cellobiose -> ADP + D-Glucose 6-phosphate + D-Glucose + H+  (cytosol)
   Genes: WP_089113446.1

3. Alpha glucosidase, EC 3.2.1.20
   H2O + Maltose -> 2 D-Glucose  (cytosol)
   Genes: WP_089112136.1

4. Alpha,alpha-trehalase, EC 3.2.1.28
   H2O + Trehalose -> 2 D-Glucose  (extracellular space)
   Genes: WP_089113155.1

Genes: WP_089111348.1, WP_089113582.1, WP_089113446.1, WP_089112136.1, WP_089113155.1

Subsystem: Starch and sucrose metabolism